Organism: Proteiniphilum saccharofermentans. Proteins placed by automatic annotation (unreviewed entries).

Member: phosphatidylglycerol--prolipoprotein diacylglyceryl transferase (EC 2.5.1.145). Genes: lgt (PSM36_2294, A0A1R3T4W0)
  L-cysteinyl-[prolipoprotein] + a 1,2-diacyl-sn-glycero-3-phospho-(1'-sn-glycerol) = an S-1,2-diacyl-sn-glyceryl-L-cysteinyl-[prolipoprotein] + sn-glycerol 1-phosphate + H(+) [RHEA:56712]

Pathway: lipoprotein biosynthesis (diacylglyceryl transfer) (protein modification) in Proteiniphilum saccharofermentans.
